Fatty acid biosynthesis in Thermoanaerobacterium aotearoense SCUT27

Class: Lipid metabolism. Proteins placed by automatic annotation (unreviewed entries).

Member: beta-ketoacyl-[acyl-carrier-protein] synthase III (EC 2.3.1.180); branched-chain beta-ketoacyl-[acyl-carrier-protein] synthase (EC 2.3.1.300). Genes: fabH (V518_1306, W9EFM9)
  malonyl-[ACP] + acetyl-CoA + H(+) = 3-oxobutanoyl-[ACP] + CO2 + CoA [RHEA:12080]
  2-methylpropanoyl-CoA + malonyl-[ACP] + H(+) = 4-methyl-3-oxopentanoyl-[ACP] + CO2 + CoA [RHEA:42268]
  3-methylbutanoyl-CoA + malonyl-[ACP] + H(+) = 5-methyl-3-oxohexanoyl-[ACP] + CO2 + CoA [RHEA:42272]
  (2S)-2-methylbutanoyl-CoA + malonyl-[ACP] + H(+) = (4S)-4-methyl-3-oxohexanoyl-[ACP] + CO2 + CoA [RHEA:42276]
Member: 3-oxoacyl-[acyl-carrier-protein] reductase (EC 1.1.1.100). Genes: V518_1303 (W9EBE8)
  a (3R)-hydroxyacyl-[ACP] + NADP(+) = a 3-oxoacyl-[ACP] + NADPH + H(+) [RHEA:17397]
Member: beta-ketoacyl-[acyl-carrier-protein] synthase I (EC 2.3.1.41); beta-ketoacyl-[acyl-carrier-protein] synthase II (EC 2.3.1.179). Genes: V518_1301 (W9EFM5)
  a fatty acyl-[ACP] + malonyl-[ACP] + H(+) = a 3-oxoacyl-[ACP] + holo-[ACP] + CO2 [RHEA:22836]
  (9Z)-hexadecenoyl-[ACP] + malonyl-[ACP] + H(+) = 3-oxo-(11Z)-octadecenoyl-[ACP] + holo-[ACP] + CO2 [RHEA:55040]
Other members. Genes: acpP (V518_1302, W9EC09)
